Biotin biosynthesis in Janthinobacterium agaricidamnosum

Class: Cofactor biosynthesis. Proteins placed by automatic annotation (unreviewed entries).

Sub-pathway: 7,8-diaminononanoate from 8-amino-7-oxononanoate (SAM route)
Step 1 of 1: adenosylmethionine--8-amino-7-oxononanoate transaminase (EC 2.6.1.62). Genes: bioA (D9M09_26405, A0A3G2EFI5)
  (8S)-8-amino-7-oxononanoate + S-adenosyl-L-methionine = S-adenosyl-4-methylsulfanyl-2-oxobutanoate + (7R,8S)-7,8-diammoniononanoate [RHEA:16861]

Sub-pathway: biotin from 7,8-diaminononanoate
Step 1 of 2: dethiobiotin synthase (EC 6.3.3.3). Genes: bioD (D9M09_26415, A0A3G2EHN2)
  (7R,8S)-7,8-diammoniononanoate + CO2 + ATP = (4R,5S)-dethiobiotin + ADP + phosphate + 3 H(+) [RHEA:15805]
Step 2 of 2: biotin synthase (EC 2.8.1.6). Genes: bioB (D9M09_26420, A0A3G2EGE6)
  (4R,5S)-dethiobiotin + (sulfur carrier)-SH + 2 reduced [2Fe-2S]-[ferredoxin] + 2 S-adenosyl-L-methionine = (sulfur carrier)-H + biotin + 2 5'-deoxyadenosine + 2 L-methionine + 2 oxidized [2Fe-2S]-[ferredoxin] [RHEA:22060]

Not placed at a step:
Member: malonyl-[acyl-carrier protein] O-methyltransferase (EC 2.1.1.197). Genes: bioC (D9M09_02240, A0A3G2E479)
  malonyl-[ACP] + S-adenosyl-L-methionine = malonyl-[ACP] methyl ester + S-adenosyl-L-homocysteine [RHEA:17105]
Member: 8-amino-7-oxononanoate synthase (EC 2.3.1.47). Genes: bioF (D9M09_26410, A0A3G2EF95)
  6-carboxyhexanoyl-[ACP] + L-alanine + H(+) = (8S)-8-amino-7-oxononanoate + holo-[ACP] + CO2 [RHEA:42288]
